# granulocyte-macrophage colony-stimulating factor signaling pathway

Organism: Canis lupus familiaris
Source: Rat Genome Database Pathway Ontology annotations
Evidence codes: ISO sequence orthology

GM-CSF signaling, like the other hemopoietic cytokines, is involved in the production and activation of hemopoietic cells. The GM-CSF pathway acts on monocytes, macrophages and granulocytes and is also involved in the regulation of T and dendritic cell functions.

Genes annotated directly: ISO from PID (35):
- CSF2 (colony stimulating factor 2)
- PIK3R1 (phosphoinositide-3-kinase regulatory subunit 1)
- IRF8 (interferon regulatory factor 8)
- YWHAZ (tyrosine 3-monooxygenase/tryptophan 5-monooxygenase activation protein zeta)
- RAF1 (Raf-1 proto-oncogene, serine/threonine kinase)
- HRAS (HRas proto-oncogene, GTPase)
- PIM1 (Pim-1 proto-oncogene, serine/threonine kinase)
- PRKACB (protein kinase cAMP-activated catalytic subunit beta)
- NRAS (NRAS proto-oncogene, GTPase)
- STAT5B (signal transducer and activator of transcription 5B)
- STAT5A (signal transducer and activator of transcription 5A)
- MAP2K1 (mitogen-activated protein kinase kinase 1)
- MAPK3 (mitogen-activated protein kinase 3)
- CSF2RB (colony stimulating factor 2 receptor subunit beta)
- SYK (spleen associated tyrosine kinase)
- GRB2 (growth factor receptor bound protein 2)
- INPP5D (inositol polyphosphate-5-phosphatase D)
- JAK2 (Janus kinase 2)
- FOS (Fos proto-oncogene, AP-1 transcription factor subunit)
- CCL2 (C-C motif chemokine ligand 2)
- PTPN11 (protein tyrosine phosphatase non-receptor type 11)
- SHC1 (SHC adaptor protein 1)
- SOS1 (SOS Ras/Rac guanine nucleotide exchange factor 1)
- CISH (cytokine inducible SH2 containing protein)
- STAT1 (signal transducer and activator of transcription 1)
- GAB2 (GRB2 associated binding protein 2)
- PRKACA (protein kinase cAMP-activated catalytic subunit alpha)
- MAPK1 (mitogen-activated protein kinase 1)
- OSM (oncostatin M)
- IKBKB (inhibitor of nuclear factor kappa B kinase subunit beta)
- PIK3CA (phosphatidylinositol-4,5-bisphosphate 3-kinase catalytic subunit alpha)
- MAP2K2 (mitogen-activated protein kinase kinase 2)
- LYN (LYN proto-oncogene, Src family tyrosine kinase)
- STAT3 (signal transducer and activator of transcription 3)
- CSF2RA (colony stimulating factor 2 receptor subunit alpha)

Identifier: PW:0000970
Synonyms: GM-CSF signaling pathway
Parent terms: is a interleukin-3/interleukin-5/GM-CSF mediated signaling pathway
